L-histidine degradation into L-glutamate in Pseudoalteromonas peptidolytica F12-50-A1

Class: Amino-acid degradation. Proteins placed by automatic annotation (unreviewed entries).

Sub-pathway: N-formimidoyl-L-glutamate from L-histidine
Step 1 of 3: histidine ammonia-lyase (EC 4.3.1.3). Genes: hutH (PPEP_a1465, A0A8I0MWF7)
  L-histidine = trans-urocanate + NH4(+) [RHEA:21232]
Step 2 of 3: urocanate hydratase (EC 4.2.1.49). Genes: hutU (PPEP_a1466, A0A8I0MWA8)
  4-imidazolone-5-propanoate = trans-urocanate + H2O [RHEA:13101]
Step 3 of 3: imidazolonepropionase (EC 3.5.2.7). Genes: hutI (PPEP_a1470, A0A8I0MWB5)
  4-imidazolone-5-propanoate + H2O = N-formimidoyl-L-glutamate [RHEA:23660]
